Secondary metabolism > terpenoids > carotenoid biosynthesis
Brassica napus, MapMan bin assignment (PLAZA 5.0)

Identifier: 9.1.6
Parent bin: Secondary metabolism > terpenoids
Child terms with annotated genes: Secondary metabolism > terpenoids > carotenoid biosynthesis > carotenes (22); Secondary metabolism > terpenoids > carotenoid biosynthesis > xanthophylls (23); Secondary metabolism > terpenoids > carotenoid biosynthesis > apocarotenoids (9)

Secondary metabolism > terpenoids > carotenoid biosynthesis > carotenes (22):
A02p04030, A03p08230, A03p13030, A04p07910, A05p38870, A05p42730, A06p07610, A08p24280, A09p66770, A10p14350, A10p22160, C02p08870, C03p09530, C03p15210, C03p76930, C04p41610, C05p09200, C05p57910, C05p62450, C08p50990, C09p48690, C09p59950

Secondary metabolism > terpenoids > carotenoid biosynthesis > xanthophylls (23):
A01p16960, A02p13930, A03p56210, A06p05540, A07p11480, A07p16900, A07p21400, A08p10400, A08p11660, A09p09580, A09p37960, A10p10160, BNapus_Darmor_BZH_scaffold_232p00040, C01p21240, C02p22440, C05p06650, C05p26800, C06p21010, C07p17290, C07p24710, C07p54500, C09p11330, C09p42130

Secondary metabolism > terpenoids > carotenoid biosynthesis > apocarotenoids (9):
- A01p11130
- A04p00060
- A08p14220
- A09p55970
- A09p55980
- C01p13170
- C04p29820
- C08p38950
- C08p38960
